Organism: Spirodela polyrhiza
Source: SpirodelaCyc enzyme list, placed on PMN pathways by enzyme name (computationally predicted pathway/genome database)

Reactions in order:
1. salicylate + UDP-α-D-glucose => salicylate 2-O-β-D-glucoside + UDP + H+ (EC 2.4.1)
   enzyme: salicylate glucosyltransferase, encoded by SPIPO14G0034200, SPIPO2G0010600, SPIPO5G0075700, SPIPO2G0039700, SPIPO2G0010200, SPIPO2G0039500, SPIPO2G0010400

Genes (7): SPIPO14G0034200, SPIPO2G0010600, SPIPO5G0075700, SPIPO2G0039700, SPIPO2G0010200, SPIPO2G0039500, SPIPO2G0010400

Pathway name: salicylate glucosides biosynthesis IV

Identifier: PWY-6762
Synonyms: SA glucosides biosynthesis IV; salicylate 2-O-β-D-glucoside biosynthesis; salicylic acid glucosides biosynthesis IV; SAG-β-D-glucoside biosynthesis; salicylic acid 2-O-β-D-glucoside biosynthesis
Pathway class: Salicylate Biosynthesis
Evidence in the reference record: experimental
References: PMID 20177744, 18248508

Summary (from the reference record of this pathway):
General Background Salicylic acid (salicylate; SA) is an aromatic compound commonly found throughout the plant kingdom that is also found in some bacteria. In plants SA affects numerous biological and physiological processes, including plant defense (via the systematic acquired resistance system [PMID 15283665, 12873532]), allelopathy, flowering, and stomatal movement. Given its important signaling role, plants often chemically modify SA by attaching glycosyl, methyl, or other groups to SA to alters its activity, volatility, or other properties. In particular, salicylate 2-O-β-D-glucoside (SAG) is believed to be more water-soluble than SA, thus enabling it enter the vacuole more easily via an ABC transporter or a H+-antiporter [PMID 15032822, 15871031]. This process may serve to prevent plants from being over-exposed to active SA and/or may enable the storage of this important signaling compound [PMID 18248508]. Notably, in some species, enzymes that perform this glucosylation are up-regulated as levels of SA rise. About This Pathway A number of plant species have been shown to catalyze the formation of SAG, such as Nicotiana tabacum (tobacco) [PMID 15871031], Populus (poplar) species and hybrids, [PMID 20177744, 17599371], Brassica napus [PMID 19449088], and Oryza sativa (rice) [PMID 12228500]. SAG may be further modified to produce additional salicylate glucosides that differ between species. For example, 2,5-dihydroxybenzoate 2-O-β-D-glucoside is made by Arabidopsis thaliana col (see salicylate glucosides biosynthesis I) [PMID 18248508].
